L-homocysteine biosynthesis in Acinetobacter bouvetii DSM 14964 = CIP 107468

Class: Amino-acid biosynthesis. Proteins placed by automatic annotation (unreviewed entries).

Sub-pathway: L-homocysteine from S-adenosyl-L-homocysteine
Step 1 of 1: adenosylhomocysteinase (EC 3.13.2.1). Genes: ahcY (F941_01003, N9DRT3)
  S-adenosyl-L-homocysteine + H2O = L-homocysteine + adenosine [RHEA:21708]
